Organism: Anaeromyces robustus. Proteins placed by automatic annotation (unreviewed entries).

Other members. Genes: BCR32DRAFT_296413 (A0A1Y1WS29), BCR32DRAFT_247432 (A0A1Y1WXD3), BCR32DRAFT_229799 (A0A1Y1XHX7)

Pathway: protein sumoylation (protein modification) in Anaeromyces robustus.
